Carbohydrate-active enzymes of one genome, by CAZy family (locus or protein name [GenBank protein]).
Glycoside Hydrolases (GH) in 33 proteins; GlycosylTransferases (GT) in 34 proteins; Carbohydrate Esterases (CE) in 17 proteins; Carbohydrate-Binding Modules (CBM) in 4 proteins

GH3 (1): K5L39_00765 [UBS71584.1]
GH5 (7): K5L39_08680 [UBS71164.1]; K5L39_04375 [UBS70402.1]; K5L39_03810 [UBS71637.1]; K5L39_02270 [UBS71614.1]; K5L39_02280 (fragment) [UBS71615.1]; K5L39_19370 [UBS69148.1]; K5L39_02275 [UBS70025.1]
GH6 (1): K5L39_13160 [UBS68051.1]
GH13 (2): K5L39_07555 [UBS70963.1]; K5L39_11205 (TreY) [UBS67700.1]
GH15 (3): K5L39_07915 [UBS71026.1]; K5L39_15450 [UBS68459.1]; K5L39_19955 [UBS69252.1]
GH16 (1): K5L39_01280 [UBS69856.1]
GH38 (1): K5L39_03150 [UBS70177.1]
GH57 (1): K5L39_13605 [UBS71797.1]
GH65 (1): K5L39_16145 [UBS68588.1]
GH76 (1): K5L39_01515 [UBS69895.1]
GH183 (3): K5L39_06230 [UBS70733.1]; K5L39_00050 [UBS69639.1]; K5L39_20095 [UBS71905.1]
GHnc (9): K5L39_07670 [UBS71693.1]; K5L39_04810 [UBS70477.1]; K5L39_05885 [UBS71666.1]; K5L39_21445 [UBS71927.1]; K5L39_06815 [UBS70833.1]; K5L39_07965 [UBS71036.1]; K5L39_10445 [UBS71470.1]; K5L39_19525 [UBS69175.1]; K5L39_21410 [UBS69499.1]
GT1 (1): K5L39_12370 [UBS67909.1]
GT2 (7): K5L39_10890 [UBS71543.1]; K5L39_20820 [UBS69392.1]; K5L39_15100 [UBS68401.1]; K5L39_02765 [UBS70111.1]; K5L39_16780 (MftF) [UBS68703.1]; K5L39_20525 [UBS69345.1]; K5L39_18645 [UBS69028.1]
GT4 (6): K5L39_09155 [UBS71246.1]; K5L39_08445 [UBS71127.1]; K5L39_19335 [UBS69142.1]; K5L39_02090 (MshA) [UBS69991.1]; K5L39_00650 [UBS69748.1]; K5L39_13610 [UBS68129.1]
GT20 (1): K5L39_07105 [UBS70884.1]
GT26 (1): K5L39_08390 [UBS71117.1]
GT28 (1): K5L39_09295 (MurG) [UBS71271.1]
GT39 (1): K5L39_02850 [UBS71623.1]
GT51 (3): K5L39_21640 [UBS69540.1]; K5L39_18900 (Pona2) [UBS69071.1]; K5L39_21645 [UBS69541.1]
GT53 (3): K5L39_20680 [UBS69370.1]; K5L39_20710 [UBS69375.1]; K5L39_20705 [UBS69374.1]
GT81 (1): K5L39_05805 [UBS70656.1]
GT83 (1): K5L39_09710 [UBS71338.1]
GT85 (1): K5L39_20640 [UBS71915.1]
GT87 (2): K5L39_09190 [UBS71253.1]; K5L39_05605 [UBS70621.1]
GT89 (1): K5L39_20805 [UBS71919.1]
GT102 (1): K5L39_20600 (fragment) [UBS69355.1]
GT119 (1): K5L39_21960 [UBS69599.1]
GTnc+GT4 (1): K5L39_08405 [UBS71120.1]
CE1 (4): K5L39_10220 [UBS71427.1]; K5L39_20800 [UBS69390.1]; K5L39_20795 [UBS69389.1]; K5L39_21115 [UBS69444.1]
CE4 (1): K5L39_05120 [UBS70533.1]
CE5 (9): K5L39_08720 [UBS71171.1]; K5L39_15445 [UBS71826.1]; K5L39_08715 [UBS71170.1]; K5L39_08070 [UBS71055.1]; K5L39_08640 [UBS71158.1]; K5L39_16475 [UBS68646.1]; K5L39_18765 [UBS69049.1]; K5L39_02100 [UBS69993.1]; K5L39_16470 [UBS68645.1]
CE9 (1): K5L39_15650 (NagA) [UBS68497.1]
CE14 (2): K5L39_05035 (McA) [UBS70517.1]; K5L39_05670 (MshB) [UBS70634.1]
CBM2 (1): K5L39_10500 [UBS71479.1]
CBM48+GH13 (2): K5L39_06700 (GlgB) [UBS70815.1]; K5L39_11200 (GlgX) [UBS67699.1]
CBM50 (1): K5L39_09940 [UBS71731.1]

The entry described above is [Mycobacterium] vasticus MYC017.